A KEGG organism pathway
Organism: Cupriavidus malaysiensis (Prokaryotes > Bacteria > Betaproteobacteria > Cupriavidus)
The steps and any description are KEGG's general ones. This genome's genes are matched to them by orthology.
Only part of this genome's gene assignments is listed here.

Interactions and regulation (reference wiring, genes placed by orthology)
* BKK80_15515 [nagZ] indirectly inhibits BKK80_21595 [blaI].
* BKK80_21595 [blaI] represses expression of BKK80_24395 [penP].
* BKK80_27795 [parR] induces expression of BKK80_00415 [mexY].
* BKK80_24240 [ampC] inhibits beta-Lactam antibiotics.
* beta-Lactam antibiotics inhibits BKK80_19510 [mrcA] group (BKK80_19510 [mrcA], BKK80_25180 [mrcA], BKK80_30400 [mrcA], BKK80_31215 [mrcA]), BKK80_02260 [mrdA], BKK80_18615 [ftsI]/BKK80_22405 [ftsI] and the complex of BKK80_01120 [acrB] group (BKK80_01120 [acrB], BKK80_01895 [acrB], BKK80_16880 [acrB], BKK80_26905 [acrB], BKK80_29720 [acrB], BKK80_31265 [acrB], BKK80_00415 [mexY]) + BKK80_01115 [acrA] group (BKK80_01115 [acrA], BKK80_01900 [acrA], BKK80_16875 [acrA], BKK80_26900 [acrA], BKK80_29715 [acrA], BKK80_31270 [acrA]) + BKK80_10950 [tolC] group (BKK80_10950 [tolC], BKK80_16895 [tolC], BKK80_34430 [tolC], BKK80_01125 [oprM], BKK80_05895 [oprM], BKK80_14430 [oprM], BKK80_26460 [oprM], BKK80_26895 [oprM], BKK80_29725 [oprM], BKK80_31245 [oprM], BKK80_31260 [oprM], BKK80_34110 [oprM]).
* beta-Lactam antibiotics indirectly activates ampG.
* beta-Lactam antibiotics activates BKK80_21590 [blaR1].
* BKK80_21590 [blaR1] inhibits BKK80_21595 [blaI].
* ampG indirectly activates BKK80_15515 [nagZ].
* BKK80_00880 [oxa] inhibits beta-Lactam antibiotics.
* BKK80_24395 [penP] inhibits beta-Lactam antibiotics.

Genes
* BKK80_15515: beta-N-acetylhexosaminidase [K01207; EC 3.2.1.52]
* BKK80_24240: class C beta-lactamase [K01467; EC 3.5.2.6]
* BKK80_21595: BlaI/MecI/CopY family transcriptional regulator [K02171]
* BKK80_21590: hypothetical protein [K02172]
* BKK80_01115: efflux transporter periplasmic adaptor subunit [K03585]
* BKK80_01900: efflux transporter periplasmic adaptor subunit [K03585]
* BKK80_16875: efflux transporter periplasmic adaptor subunit [K03585]
* BKK80_26900: efflux transporter periplasmic adaptor subunit [K03585]
* BKK80_29715: efflux transporter periplasmic adaptor subunit [K03585]
* BKK80_31270: hypothetical protein [K03585]
* BKK80_18615: cell division protein [K03587; EC 3.4.16.4]
* BKK80_22405: cell division protein [K03587; EC 3.4.16.4]
* BKK80_19510: penicillin-binding protein [K05366; EC 2.4.99.28, 3.4.16.4]
* BKK80_25180: penicillin-binding protein [K05366; EC 2.4.99.28, 3.4.16.4]
* BKK80_30400: penicillin-binding protein [K05366; EC 2.4.99.28, 3.4.16.4]
* BKK80_31215: penicillin-binding protein [K05366; EC 2.4.99.28, 3.4.16.4]
* BKK80_02260: penicillin-binding protein 2 [K05515; EC 3.4.16.4]
* ampG (BKK80_02800): MFS transporter, PAT family, beta-lactamase induction signal transducer AmpG [K08218]
* BKK80_10950: RND transporter [K12340]
* BKK80_16895: channel protein TolC [K12340]
* BKK80_34430: type I secretion protein TolC [K12340]
* BKK80_24395: serine hydrolase [K17836; EC 3.5.2.6]
* BKK80_00880: class D beta-lactamase [K17838; EC 3.5.2.6]
* BKK80_27795: DNA-binding response regulator [K18073]
* BKK80_00415: aminoglycoside transporter [K18095]
* BKK80_01120: multidrug efflux RND transporter permease subunit [K18138]
* BKK80_01895: multidrug efflux protein [K18138]
* BKK80_16880: nodulation protein NolG [K18138]
* BKK80_26905: RND transporter [K18138]
* BKK80_29720: multidrug efflux RND transporter permease [K18138]
* BKK80_31265: multidrug efflux RND transporter permease [K18138]
* BKK80_01125: multidrug transporter [K18139]
* BKK80_05895: RND transporter [K18139]
* BKK80_14430: RND transporter [K18139]
* BKK80_26460: RND transporter [K18139]
* BKK80_26895: RND transporter [K18139]
* BKK80_29725: multidrug transporter [K18139]
* BKK80_31245: hypothetical protein [K18139]
* BKK80_31260: hypothetical protein [K18139]
* BKK80_34110: RND transporter [K18139]
* BKK80_30985: RNA ligase RtcB family protein [K18148]

Name of this pathway: beta-Lactam resistance - Cupriavidus malaysiensis
KEGG pathway cup01501
Class: Human Diseases > Drug resistance: antimicrobial

The beta-lactam antibiotics are the most widely used group of antibiotics, which exert their effect by interfering with the structural crosslinking of peptidoglycans in bacterial cell walls. Over the past decades, a rapid increase in the number of beta-lactam-resistant clinical isolates is observed. Bacterial resistance to beta-lactam antibiotics can be achieved by any of the following strategies: producing inactivating enzymes called beta-lactamases, altering the beta-lactam targets of penicillin-binding proteins (PBPs), reducing transport of beta-lactams into the periplasmic space via changes in porins, and using the mechanisms for exclusion of beta-lactams by way of efflux pumps. Resistance may result from intrinsic properties of organisms, through gene mutations, and through plasmid- and transposon-specified genes.

Modules complete in this genome
* beta-Lactam resistance, Bla system (M00627)
